# Mannheimia haemolytica 23278

Carbohydrate-active enzymes of this genome, by CAZy family (locus or protein name [GenBank protein]).
Taxonomy ID: 75985
Lineage: cellular organisms; Bacteria; Pseudomonadati; Pseudomonadota; Gammaproteobacteria; Pasteurellales; Pasteurellaceae; Mannheimia
Glycoside Hydrolases (GH) in 22 proteins; GlycosylTransferases (GT) in 34 proteins; Carbohydrate Esterases (CE) in 2 proteins; Carbohydrate-Binding Modules (CBM) in 6 proteins

GH3
  BG546_03765 [QEB68060.1]
GH13
  BG546_09115 (MalS) [QEB69039.1]
GH19
  BG546_07095 [QEB68668.1]
  BG546_09455 [QEB69102.1]
GH23
  BG546_00675 [QEB67511.1]
  BG546_06290 [QEB68518.1]
  BG546_10970 [QEB69371.1]
GH24
  BG546_06730 [QEB68600.1]
GH29
  BG546_01125 [QEB67587.1]
GH32
  BG546_01845 [QEB67717.1]
GH33
  BG546_05535 [QEB68380.1]
GH58
  BG546_06670 [QEB68588.1]
  BG546_03695 [QEB68049.1]
  BG546_06930 [QEB68637.1]
GH77
  BG546_09130 [QEB69042.1]
  BG546_02950 [QEB67907.1]
GH102
  BG546_05080 [QEB68299.1]
GH103
  BG546_06250 [QEB68511.1]
GH108
  BG546_03555 [QEB68021.1]
GHnc
  BG546_11330 [QEB69436.1]
GT2
  BG546_05045 [QEB68293.1]
  BG546_11370 [QEB69443.1]
  BG546_08490 [QEB68924.1]
  BG546_08495 [QEB68925.1]
GT5
  BG546_04785 [QEB69675.1]
GT8
  BG546_01410 [QEB67638.1]
GT9
  BG546_10675 [QEB69322.1]
  BG546_04070 [QEB68119.1]
  BG546_10670 [QEB69321.1]
  BG546_05050 [QEB68294.1]
  BG546_08900 [QEB68999.1]
GT19
  BG546_12395 [QEB69608.1]
GT25
  BG546_03880 [QEB68083.1]
  BG546_08505 [QEB68927.1]
GT26
  BG546_11710 [QEB69489.1]
GT28
  BG546_10340 [QEB69262.1]
GT30
  BG546_08335 [QEB68893.1]
GT32
  BG546_01200 [QEB67602.1]
GT35
  BG546_09125 [QEB69041.1]
  BG546_04790 [QEB68250.1]
GT38
  BG546_12530 [QEB69628.1]
GT41
  BG546_11830 [QEB69511.1]
GT51
  BG546_07315 [QEB68708.1]
  BG546_09960 [QEB69192.1]
  BG546_08760 [QEB68973.1]
GT52
  BG546_08510 [QEB68928.1]
GT56
  BG546_11720 [QEB69491.1]
GT107+GT107
  BG546_12515 [QEB69625.1]
GT119
  BG546_11540 [QEB69471.1]
  BG546_10335 [QEB69261.1]
GT120
  BG546_11715 [QEB69490.1]
GT121
  BG546_01925 (fragment) [QEB67731.1]
GT129
  BG546_08500 [QEB68926.1]
GTnc
  BG546_01900 (fragment) [QEB67728.1]
CE9
  BG546_02185 [QEB67783.1]
CE11
  BG546_10370 [QEB69268.1]
CBM48+GH13
  BG546_04775 [QEB68248.1]
  BG546_04770 [QEB68247.1]
CBM50
  BG546_10570 [QEB69301.1]
  BG546_10940 [QEB69368.1]
  BG546_08315 [QEB68889.1]
  BG546_10560 [QEB69299.1]